Cell wall organisation > cellulose > cellulose-hemicellulose network assembly
Oryza sativa Kitaake, MapMan bin assignment (PLAZA 5.0)

Identifier: 21.1.2
Parent bin: Cell wall organisation > cellulose
Child terms with annotated genes: Cell wall organisation > cellulose > cellulose-hemicellulose network assembly > regulatory protein (CTL) (2); Cell wall organisation > cellulose > cellulose-hemicellulose network assembly > regulatory protein (COB) (11); Cell wall organisation > cellulose > cellulose-hemicellulose network assembly > regulatory protein (KOBITO) (2)

Cell wall organisation > cellulose > cellulose-hemicellulose network assembly > regulatory protein (CTL) (2):
OsKitaake09g150300, OsKitaake08g217400

Cell wall organisation > cellulose > cellulose-hemicellulose network assembly > regulatory protein (COB) (11):
OsKitaake10g146500, OsKitaake07g221300, OsKitaake03g217200, OsKitaake03g147200, OsKitaake07g282300, OsKitaake04g210700, OsKitaake05g146300, OsKitaake06g258303, OsKitaake03g342800, OsKitaake07g221400, OsKitaake03g217000

Cell wall organisation > cellulose > cellulose-hemicellulose network assembly > regulatory protein (KOBITO) (2):
- OsKitaake01g093700
- OsKitaake10g208900
